Glycolysis in Kocuria rhizophila DC2201

Genome GCF_000010285.1 (Actinomycetota); 10 of 18 orthologous groups present.

- Pgi, Glucose-6-phosphate isomerase (COG0166; EC 5.3.1.9): KRH_RS05965 (WP_012398285.1, 534 aa)
- PfkA, 6-phosphofructokinase, ATP- or PPi-dependent (COG0205; EC 2.7.1.11;EC 2.7.1.90): KRH_RS02780 (WP_012397650.1, 343 aa)
- RbsK, 6-phosphofructokinase, ribokinase family (COG0524; EC 2.7.1.11): KRH_RS09745 (WP_012399039.1, 315 aa)
- Fba, Fructose bisphosphate aldolase, class II (COG0191; EC 4.1.2.13): KRH_RS00935 (WP_012397268.1, 340 aa)
- TpiA, Triosephosphate isomerase (COG0149; EC 5.3.1.1): KRH_RS05940 (WP_012398280.1, 271 aa)
- GapA, Glyceraldehyde-3-phosphate dehydrogenase (COG0057; EC 1.2.1.12): KRH_RS05930 (WP_012398278.1, 335 aa), KRH_RS09750 (WP_012399040.1, 471 aa)
- Pgk, 3-phosphoglycerate kinase (COG0126; EC 2.7.2.3): KRH_RS05935 (WP_081431591.1, 407 aa)
- GpmA, Phosphoglycerate mutase, BPG-dependent (COG0588; EC 5.4.2.11): KRH_RS09265 (WP_012398945.1, 252 aa)
- Eno, Enolase (COG0148; EC 4.2.1.11): KRH_RS08770 (WP_012398850.1, 427 aa)
- PykF, Pyruvate kinase (COG0469; EC 2.7.1.40): KRH_RS05800 (WP_012398253.1, 501 aa), KRH_RS12530 (WP_012397410.1, 327 aa)
Not found in this genome: Glk (COG0837), Hxk (COG5026), OxdD (COG2140), Pfk2 (COG4809), Fba1 (COG3588), FbaB (COG1830), GpmI (COG0696), ApgM (COG3635)
